Pentose phosphate pathway - Thauera sp. GDN1
KEGG pathway thag00030
Organism: Thauera sp. GDN1 (Prokaryotes > Bacteria > Betaproteobacteria > Thauera)
Genes are placed on KEGG's reference pathway by orthology. The organism may not use every step.
Only part of this genome's gene assignments is listed here.
Class: Metabolism > Carbohydrate metabolism

The pentose phosphate pathway is a process of glucose turnover that produces NADPH as reducing equivalents and pentoses as essential parts of nucleotides. There are two different phases in the pathway. One is irreversible oxidative phase in which glucose-6P is converted to ribulose-5P by oxidative decarboxylation, and NADPH is generated. The other is reversible non-oxidative phase in which phosphorylated sugars are interconverted to generate xylulose-5P, ribulose-5P, and ribose-5P. Phosphoribosyl pyrophosphate (PRPP) formed from ribose-5P is an activated compound used in the biosynthesis of histidine and purine/pyrimidine nucleotides. This pathway map also shows the Entner-Doudoroff pathway where 6-P-gluconate is dehydrated and then cleaved into pyruvate and glyceraldehyde-3P.

Pentose phosphate pathway, non-oxidative phase, fructose-6P => ribose-5P (module M00007, complete in this genome):
1. D-Fructose 6-phosphate + D-Glyceraldehyde 3-phosphate <=> D-Erythrose 4-phosphate + D-Xylulose 5-phosphate (R01067, EC 2.2.1.1). Catalysed by transketolase: tktA_1 (CKCBHOJB_01088), tktA_2 (CKCBHOJB_01099).
2. D-Erythrose 4-phosphate + D-Fructose 6-phosphate <=> Sedoheptulose 7-phosphate + D-Glyceraldehyde 3-phosphate. Sedoheptulose 7-phosphate + D-Glyceraldehyde 3-phosphate <=> D-Erythrose 4-phosphate + D-Fructose 6-phosphate (R08575, EC 2.2.1.2). Catalysed by transaldolase: tal (CKCBHOJB_02721).
3. Sedoheptulose 7-phosphate + D-Glyceraldehyde 3-phosphate <=> D-Ribose 5-phosphate + D-Xylulose 5-phosphate (R01641, EC 2.2.1.1). Catalysed by transketolase: tktA_1, tktA_2.
4. D-Xylulose 5-phosphate <=> D-Ribulose 5-phosphate. D-Ribulose 5-phosphate <=> D-Xylulose 5-phosphate (R01529, EC 5.1.3.1). Catalysed by ribulose-phosphate 3-epimerase: rpe (CKCBHOJB_00650).
5. D-Ribulose 5-phosphate <=> D-Ribose 5-phosphate. D-Ribose 5-phosphate <=> D-Ribulose 5-phosphate (R01056, EC 5.3.1.6). Catalysed by ribose 5-phosphate isomerase A: rpiA (CKCBHOJB_01127).

Pentose phosphate pathway (Pentose phosphate cycle) (module M00004, partly present):
1. beta-D-Glucose 6-phosphate => D-Glucono-1,5-lactone 6-phosphate. Reaction R02736 or R10907.
2. D-Glucono-1,5-lactone 6-phosphate => 6-Phospho-D-gluconate. Reaction R02035.
3. 6-Phospho-D-gluconate => D-Ribulose 5-phosphate. Reaction R01528 or R10221.
4. D-Ribulose 5-phosphate <=> D-Xylulose 5-phosphate. Reaction R01529 (rpe), as in step 4 of module M00007.
5. From the product of step 3: D-Ribulose 5-phosphate <=> D-Ribose 5-phosphate. Reaction R01056 (rpiA), as in step 5 of module M00007.
6. D-Ribose 5-phosphate + D-Xylulose 5-phosphate <=> Sedoheptulose 7-phosphate + D-Glyceraldehyde 3-phosphate. Reaction R01641 (tktA_1, tktA_2), as in step 3 of module M00007.
7. Sedoheptulose 7-phosphate + D-Glyceraldehyde 3-phosphate <=> D-Erythrose 4-phosphate + D-Fructose 6-phosphate. Reaction R08575 (tal), as in step 2 of module M00007.
8. D-Erythrose 4-phosphate + D-Xylulose 5-phosphate <=> D-Fructose 6-phosphate + D-Glyceraldehyde 3-phosphate. Reaction R01067 (tktA_1, tktA_2), as in step 1 of module M00007.
9. D-Fructose 6-phosphate <=> alpha-D-Glucose 6-phosphate. alpha-D-Glucose 6-phosphate <=> D-Fructose 6-phosphate (R13199, EC 5.3.1.9). Catalysed by glucose-6-phosphate isomerase: pgi (CKCBHOJB_01885).
10. alpha-D-Glucose 6-phosphate <=> beta-D-Glucose 6-phosphate (R02739, EC 5.3.1.9). Catalysed by glucose-6-phosphate isomerase: pgi.

Formaldehyde assimilation, ribulose monophosphate pathway (module M00345, partly present):
1. D-Ribulose 5-phosphate + Formaldehyde <=> D-arabino-Hex-3-ulose 6-phosphate. Reaction R05338.
2. D-arabino-Hex-3-ulose 6-phosphate <=> D-Fructose 6-phosphate. Reaction R05339.
3. D-Fructose 6-phosphate => D-Fructose 1,6-bisphosphate. ATP + D-Fructose 6-phosphate <=> ADP + D-Fructose 1,6-bisphosphate (R00756, EC 2.7.1.11). Catalysed by ATP-dependent phosphofructokinase / diphosphate-dependent phosphofructokinase: pfp (CKCBHOJB_02711).
4. D-Fructose 1,6-bisphosphate <=> D-Glyceraldehyde 3-phosphate. D-Fructose 1,6-bisphosphate <=> Glycerone phosphate + D-Glyceraldehyde 3-phosphate (R01068, EC 4.1.2.13). Catalysed by fructose-bisphosphate aldolase, class II: cbbA_1 (CKCBHOJB_01086), cbbA_2 (CKCBHOJB_01095).

Further reactions:
* D-Ribose 5-phosphate <=> 5-Phospho-alpha-D-ribose 1-diphosphate. ATP + D-Ribose 5-phosphate <=> AMP + 5-Phospho-alpha-D-ribose 1-diphosphate (R01049, EC 2.7.6.1). Catalysed by ribose-phosphate pyrophosphokinase: prs_1 (CKCBHOJB_00567), prs_2 (CKCBHOJB_03016), prs_3 (CKCBHOJB_03358).
* D-Glyceraldehyde => D-Glycerate. D-Glyceraldehyde + H2O + Oxidized ferredoxin <=> D-Glycerate + H+ + Reduced ferredoxin (R08571, EC 1.2.7.5). Catalysed by aldehyde:ferredoxin oxidoreductase: ydhV (CKCBHOJB_02535).
* D-Fructose 6-phosphate <=> D-Fructose 1,6-bisphosphate. Diphosphate + D-Fructose 6-phosphate <=> Orthophosphate + D-Fructose 1,6-bisphosphate (R00764, EC 2.7.1.90). Catalysed by ATP-dependent phosphofructokinase / diphosphate-dependent phosphofructokinase: pfp.
* D-Fructose 1,6-bisphosphate => D-Fructose 6-phosphate. D-Fructose 1,6-bisphosphate + H2O <=> D-Fructose 6-phosphate + Orthophosphate (R00762, EC 3.1.3.11). Catalysed by fructose-1,6-bisphosphatase I / sedoheptulose-1,7-bisphosphatase: fbp_3 (CKCBHOJB_01090); fructose-1,6-bisphosphatase I: fbp_2 (CKCBHOJB_01026).
* alpha-D-Glucose 6-phosphate <=> beta-D-Fructose 6-phosphate (R02740, EC 5.3.1.9). Catalysed by glucose-6-phosphate isomerase: pgi.
* alpha-D-Ribose 1-phosphate <=> D-Ribose 5-phosphate (R01057, EC 5.4.2.2). Catalysed by phosphoglucomutase: pgm (CKCBHOJB_01977); phosphomannomutase / phosphoglucomutase: algC (CKCBHOJB_02933).

Modules complete in this genome:
* PRPP biosynthesis, ribose-5P => PRPP (M00005)
* Pentose phosphate pathway, non-oxidative phase, fructose-6P => ribose-5P (M00007)
